Glycerolipid metabolism in Naja naja

Class: Lipid metabolism. Proteins placed by automatic annotation (unreviewed entries).

Member: diacylglycerol kinase (ATP) (EC 2.7.1.107). Genes: DGKD (A0A8C6XG37), ENSNNAG00000012716.1 (A0A8C6XUK1), DGKH (A0A8C6Y707), DGKQ (A0A8C6Y723)
  a 1,2-diacyl-sn-glycerol + ATP = a 1,2-diacyl-sn-glycero-3-phosphate + ADP + H(+) [RHEA:10272]
  1,2-di-(9Z-octadecenoyl)-sn-glycerol + ATP = 1,2-di-(9Z-octadecenoyl)-sn-glycero-3-phosphate + ADP + H(+) [RHEA:40327]
Member: diacylglycerol kinase (ATP) (EC 2.7.1.107); ceramide kinase (EC 2.7.1.138); acylglycerol kinase (EC 2.7.1.94). Genes: AGK (A0A8C7DXQ7)
  a 1,2-diacyl-sn-glycerol + ATP = a 1,2-diacyl-sn-glycero-3-phosphate + ADP + H(+) [RHEA:10272]
  1,2-di-(9Z-octadecenoyl)-sn-glycerol + ATP = 1,2-di-(9Z-octadecenoyl)-sn-glycero-3-phosphate + ADP + H(+) [RHEA:40327]
  a 1-acyl-sn-glycerol + ATP = a 1-acyl-sn-glycero-3-phosphate + ADP + H(+) [RHEA:33747]
  1-(5Z,8Z,11Z,14Z-eicosatetraenoyl)-sn-glycerol + ATP = 1-(5Z,8Z,11Z,14Z-eicosatetraenoyl)-sn-glycero-3-phosphate + ADP + H(+) [RHEA:43328]
  1-(9Z-octadecenoyl)-sn-glycerol + ATP = 1-(9Z-octadecenoyl)-sn-glycero-3-phosphate + ADP + H(+) [RHEA:41079]
  an N-acylsphing-4-enine + ATP = an N-acylsphing-4-enine 1-phosphate + ADP + H(+) [RHEA:17929]
  a 2-acylglycerol + ATP = a 2-acyl-sn-glycerol 3-phosphate + ADP + H(+) [RHEA:39847]
  1-hexadecanoyl-sn-glycerol + ATP = 1-hexadecanoyl-sn-glycero-3-phosphate + ADP + H(+) [RHEA:43308]
  N-(hexanoyl)sphing-4-enine + ATP = N-hexanoylsphing-4-enine 1-phosphate + ADP + H(+) [RHEA:43312]
  2-(5Z,8Z,11Z,14Z-eicosatetraenoyl)-glycerol + ATP = 2-(5Z,8Z,11Z,14Z-eicosatetraenoyl)-sn-glycero-3-phosphate + ADP + H(+) [RHEA:43316]
  a monoacylglycerol + ATP = a monoacyl-sn-glycero-3-phosphate + ADP + H(+) [RHEA:19293]
Member: diacylglycerol kinase (ATP) (EC 2.7.1.107). Genes: DGKI (A0A8C7E089)
  a 1,2-diacyl-sn-glycerol + ATP = a 1,2-diacyl-sn-glycero-3-phosphate + ADP + H(+) [RHEA:10272]
  1,2-di-(9Z-octadecenoyl)-sn-glycerol + ATP = 1,2-di-(9Z-octadecenoyl)-sn-glycero-3-phosphate + ADP + H(+) [RHEA:40327]
  1-octadecanoyl-2-(5Z,8Z,11Z,14Z-eicosatetraenoyl)-sn-glycerol + ATP = 1-octadecanoyl-2-(5Z,8Z,11Z,14Z-eicosatetraenoyl)-sn-glycero-3-phosphate + ADP + H(+) [RHEA:40323]
Member: diacylglycerol kinase (ATP) (EC 2.7.1.107). Genes: DGKB (A0A8C6YAP7)
  a 1,2-diacyl-sn-glycerol + ATP = a 1,2-diacyl-sn-glycero-3-phosphate + ADP + H(+) [RHEA:10272]
  1,2-di-(9Z-octadecenoyl)-sn-glycerol + ATP = 1,2-di-(9Z-octadecenoyl)-sn-glycero-3-phosphate + ADP + H(+) [RHEA:40327]
  1-octadecanoyl-2-(5Z,8Z,11Z,14Z-eicosatetraenoyl)-sn-glycerol + ATP = 1-octadecanoyl-2-(5Z,8Z,11Z,14Z-eicosatetraenoyl)-sn-glycero-3-phosphate + ADP + H(+) [RHEA:40323]
  1,2-didecanoyl-sn-glycerol + ATP = 1,2-didecanoyl-sn-glycero-3-phosphate + ADP + H(+) [RHEA:43428]
Member: diacylglycerol kinase (ATP) (EC 2.7.1.107); alkylglycerol kinase (EC 2.7.1.93). Genes: DGKZ (A0A8C6XRW6)
  a 1,2-diacyl-sn-glycerol + ATP = a 1,2-diacyl-sn-glycero-3-phosphate + ADP + H(+) [RHEA:10272]
  1,2-di-(9Z-octadecenoyl)-sn-glycerol + ATP = 1,2-di-(9Z-octadecenoyl)-sn-glycero-3-phosphate + ADP + H(+) [RHEA:40327]
  1-octadecanoyl-2-(5Z,8Z,11Z,14Z-eicosatetraenoyl)-sn-glycerol + ATP = 1-octadecanoyl-2-(5Z,8Z,11Z,14Z-eicosatetraenoyl)-sn-glycero-3-phosphate + ADP + H(+) [RHEA:40323]
  1,2-didecanoyl-sn-glycerol + ATP = 1,2-didecanoyl-sn-glycero-3-phosphate + ADP + H(+) [RHEA:43428]
  1-O-hexadecyl-2-acetyl-sn-glycerol + ATP = 1-O-hexadecyl-2-acetyl-sn-glycero-3-phosphate + ADP + H(+) [RHEA:41676]
  1-O-hexadecyl-sn-glycerol + ATP = 1-O-hexadecyl-sn-glycero-3-phosphate + ADP + H(+) [RHEA:41672]
  a 1-O-alkyl-sn-glycerol + ATP = a 1-O-alkyl-sn-glycero-3-phosphate + ADP + H(+) [RHEA:16937]
  1-O-alkyl-2-acyl-sn-glycerol + ATP = 1-O-alkyl-2-acyl-sn-glycero-3-phosphate + ADP + H(+) [RHEA:44072]
  1-O-hexadecyl-2-(9Z-octadecenoyl)-sn-glycerol + ATP = 1-O-hexadecyl-2-(9Z-octadecenoyl)-sn-glycero-3-phosphate + ADP + H(+) [RHEA:40407]
  1-O-hexadecyl-2-(5Z,8Z,11Z,14Z-eicosatetraenoyl)-sn-glycerol + ATP = 1-O-hexadecyl-2-(5Z,8Z,11Z,14Z-eicosatetraenoyl)-sn-glycero-3-phosphate + ADP + H(+) [RHEA:40403]
  1-hexadecanoyl-2-(9Z-octadecenoyl)-sn-glycerol + ATP = 1-hexadecanoyl-2-(9Z-octadecenoyl)-sn-glycero-3-phosphate + ADP + H(+) [RHEA:43416]
  1-eicosanoyl-2-(5Z,8Z,11Z,14Z)-eicosatetraenoyl-sn-glycerol + ATP = 1-eicosanoyl-2-(5Z,8Z,11Z,14Z)-eicosatetraenoyl-sn-glycero-3-phosphate + ADP + H(+) [RHEA:40331]
  1,2-di-(5Z,8Z,11Z,14Z)-eicosatetraenoyl-sn-glycerol + ATP = 1,2-di-(5Z,8Z,11Z,14Z)-eicosatetraenoyl-sn-glycero-3-phosphate + ADP + H(+) [RHEA:40351]
  1-hexadecanoyl-2-(5Z,8Z,11Z,14Z-eicosatetraenoyl)-sn-glycerol + ATP = 1-hexadecanoyl-2-(5Z,8Z,11Z,14Z-eicosatetraenoyl)-sn-glycero-3-phosphate + ADP + H(+) [RHEA:40335]
  1-(9Z-octadecenoyl)-2-hexadecanoyl-sn-glycerol + ATP = 1-(9Z)-octadecenoyl-2-hexadecanoyl-sn-glycero-3-phosphate + ADP + H(+) [RHEA:43420]
  1-octadecanoyl-2-(9Z-octadecenoyl)-sn-glycerol + ATP = 1-octadecanoyl-2-(9Z-octadecenoyl)-sn-glycero-3-phosphate + ADP + H(+) [RHEA:43424]
  1,2-ditetradecanoyl-sn-glycerol + ATP = 1,2-ditetradecanoyl-sn-glycero-3-phosphate + ADP + H(+) [RHEA:43444]
  1-octadecanoyl-2-(4Z,7Z,10Z,13Z,16Z,19Z-docosahexaenoyl)-sn-glycerol + ATP = 1-octadecanoyl-2-(4Z,7Z,10Z,13Z,16Z,19Z-docosahexaenoyl)-sn-glycero-3-phosphate + ADP + H(+) [RHEA:40359]
Member: diacylglycerol kinase (ATP) (EC 2.7.1.107); alkylglycerol kinase (EC 2.7.1.93). Genes: DGKA (A0A8C6VFM2)
  a 1,2-diacyl-sn-glycerol + ATP = a 1,2-diacyl-sn-glycero-3-phosphate + ADP + H(+) [RHEA:10272]
  1,2-di-(9Z-octadecenoyl)-sn-glycerol + ATP = 1,2-di-(9Z-octadecenoyl)-sn-glycero-3-phosphate + ADP + H(+) [RHEA:40327]
  1-octadecanoyl-2-(5Z,8Z,11Z,14Z-eicosatetraenoyl)-sn-glycerol + ATP = 1-octadecanoyl-2-(5Z,8Z,11Z,14Z-eicosatetraenoyl)-sn-glycero-3-phosphate + ADP + H(+) [RHEA:40323]
  1,2-didecanoyl-sn-glycerol + ATP = 1,2-didecanoyl-sn-glycero-3-phosphate + ADP + H(+) [RHEA:43428]
  1-O-hexadecyl-2-acetyl-sn-glycerol + ATP = 1-O-hexadecyl-2-acetyl-sn-glycero-3-phosphate + ADP + H(+) [RHEA:41676]
  1-O-hexadecyl-sn-glycerol + ATP = 1-O-hexadecyl-sn-glycero-3-phosphate + ADP + H(+) [RHEA:41672]
  1-O-alkyl-2-acyl-sn-glycerol + ATP = 1-O-alkyl-2-acyl-sn-glycero-3-phosphate + ADP + H(+) [RHEA:44072]
  a 1-O-alkyl-sn-glycerol + ATP = a 1-O-alkyl-sn-glycero-3-phosphate + ADP + H(+) [RHEA:16937]
  1-O-hexadecyl-2-(9Z-octadecenoyl)-sn-glycerol + ATP = 1-O-hexadecyl-2-(9Z-octadecenoyl)-sn-glycero-3-phosphate + ADP + H(+) [RHEA:40407]
  1-O-hexadecyl-2-(5Z,8Z,11Z,14Z-eicosatetraenoyl)-sn-glycerol + ATP = 1-O-hexadecyl-2-(5Z,8Z,11Z,14Z-eicosatetraenoyl)-sn-glycero-3-phosphate + ADP + H(+) [RHEA:40403]
  1-hexadecanoyl-2-(9Z-octadecenoyl)-sn-glycerol + ATP = 1-hexadecanoyl-2-(9Z-octadecenoyl)-sn-glycero-3-phosphate + ADP + H(+) [RHEA:43416]
  2-(9Z-octadecenoyl)-glycerol + ATP = 2-(9Z-octadecenoyl)-sn-glycero-3-phosphate + ADP + H(+) [RHEA:63328]
  1,2-dihexadecanoyl-sn-glycerol + ATP = 1,2-dihexadecanoyl-sn-glycero-3-phosphate + ADP + H(+) [RHEA:63324]
Member: diacylglycerol kinase (ATP) (EC 2.7.1.107); alkylglycerol kinase (EC 2.7.1.93). Genes: DGKZ (A0A8C7E1N1)
  a 1,2-diacyl-sn-glycerol + ATP = a 1,2-diacyl-sn-glycero-3-phosphate + ADP + H(+) [RHEA:10272]
  1,2-di-(9Z-octadecenoyl)-sn-glycerol + ATP = 1,2-di-(9Z-octadecenoyl)-sn-glycero-3-phosphate + ADP + H(+) [RHEA:40327]
  1-octadecanoyl-2-(5Z,8Z,11Z,14Z-eicosatetraenoyl)-sn-glycerol + ATP = 1-octadecanoyl-2-(5Z,8Z,11Z,14Z-eicosatetraenoyl)-sn-glycero-3-phosphate + ADP + H(+) [RHEA:40323]
  1,2-didecanoyl-sn-glycerol + ATP = 1,2-didecanoyl-sn-glycero-3-phosphate + ADP + H(+) [RHEA:43428]
  1-O-alkyl-2-acyl-sn-glycerol + ATP = 1-O-alkyl-2-acyl-sn-glycero-3-phosphate + ADP + H(+) [RHEA:44072]
  a 1-O-alkyl-sn-glycerol + ATP = a 1-O-alkyl-sn-glycero-3-phosphate + ADP + H(+) [RHEA:16937]
  1-O-hexadecyl-sn-glycerol + ATP = 1-O-hexadecyl-sn-glycero-3-phosphate + ADP + H(+) [RHEA:41672]
  1-O-hexadecyl-2-acetyl-sn-glycerol + ATP = 1-O-hexadecyl-2-acetyl-sn-glycero-3-phosphate + ADP + H(+) [RHEA:41676]
  1-O-hexadecyl-2-(5Z,8Z,11Z,14Z-eicosatetraenoyl)-sn-glycerol + ATP = 1-O-hexadecyl-2-(5Z,8Z,11Z,14Z-eicosatetraenoyl)-sn-glycero-3-phosphate + ADP + H(+) [RHEA:40403]
  1-hexadecanoyl-2-(9Z-octadecenoyl)-sn-glycerol + ATP = 1-hexadecanoyl-2-(9Z-octadecenoyl)-sn-glycero-3-phosphate + ADP + H(+) [RHEA:43416]
  1-O-hexadecyl-2-(9Z-octadecenoyl)-sn-glycerol + ATP = 1-O-hexadecyl-2-(9Z-octadecenoyl)-sn-glycero-3-phosphate + ADP + H(+) [RHEA:40407]
  1-hexadecanoyl-2-(5Z,8Z,11Z,14Z-eicosatetraenoyl)-sn-glycerol + ATP = 1-hexadecanoyl-2-(5Z,8Z,11Z,14Z-eicosatetraenoyl)-sn-glycero-3-phosphate + ADP + H(+) [RHEA:40335]
  1,2-di-(5Z,8Z,11Z,14Z)-eicosatetraenoyl-sn-glycerol + ATP = 1,2-di-(5Z,8Z,11Z,14Z)-eicosatetraenoyl-sn-glycero-3-phosphate + ADP + H(+) [RHEA:40351]
  1-eicosanoyl-2-(5Z,8Z,11Z,14Z)-eicosatetraenoyl-sn-glycerol + ATP = 1-eicosanoyl-2-(5Z,8Z,11Z,14Z)-eicosatetraenoyl-sn-glycero-3-phosphate + ADP + H(+) [RHEA:40331]
  1-octadecanoyl-2-(9Z-octadecenoyl)-sn-glycerol + ATP = 1-octadecanoyl-2-(9Z-octadecenoyl)-sn-glycero-3-phosphate + ADP + H(+) [RHEA:43424]
  1-(9Z-octadecenoyl)-2-hexadecanoyl-sn-glycerol + ATP = 1-(9Z)-octadecenoyl-2-hexadecanoyl-sn-glycero-3-phosphate + ADP + H(+) [RHEA:43420]
  1-octadecanoyl-2-(4Z,7Z,10Z,13Z,16Z,19Z-docosahexaenoyl)-sn-glycerol + ATP = 1-octadecanoyl-2-(4Z,7Z,10Z,13Z,16Z,19Z-docosahexaenoyl)-sn-glycero-3-phosphate + ADP + H(+) [RHEA:40359]
  1,2-ditetradecanoyl-sn-glycerol + ATP = 1,2-ditetradecanoyl-sn-glycero-3-phosphate + ADP + H(+) [RHEA:43444]
Member: diacylglycerol kinase (ATP) (EC 2.7.1.107). Genes: DGKE (A0A8C6VG69)
  a 1,2-diacyl-sn-glycerol + ATP = a 1,2-diacyl-sn-glycero-3-phosphate + ADP + H(+) [RHEA:10272]
  1,2-di-(9Z-octadecenoyl)-sn-glycerol + ATP = 1,2-di-(9Z-octadecenoyl)-sn-glycero-3-phosphate + ADP + H(+) [RHEA:40327]
  1-octadecanoyl-2-(9Z,12Z)-octadecadienoyl-sn-glycerol + ATP = 1-octadecanoyl-2-(9Z,12Z-octadecadienoyl)-sn-glycero-3-phosphate + ADP + H(+) [RHEA:40339]
  1-eicosanoyl-2-(5Z,8Z,11Z,14Z)-eicosatetraenoyl-sn-glycerol + ATP = 1-eicosanoyl-2-(5Z,8Z,11Z,14Z)-eicosatetraenoyl-sn-glycero-3-phosphate + ADP + H(+) [RHEA:40331]
  1,2-di-(5Z,8Z,11Z,14Z)-eicosatetraenoyl-sn-glycerol + ATP = 1,2-di-(5Z,8Z,11Z,14Z)-eicosatetraenoyl-sn-glycero-3-phosphate + ADP + H(+) [RHEA:40351]
  1-hexadecanoyl-2-(5Z,8Z,11Z,14Z-eicosatetraenoyl)-sn-glycerol + ATP = 1-hexadecanoyl-2-(5Z,8Z,11Z,14Z-eicosatetraenoyl)-sn-glycero-3-phosphate + ADP + H(+) [RHEA:40335]
  1,2-di-(9Z,12Z-octadecadienoyl)-sn-glycerol + ATP = 1,2-di-(9Z,12Z-octadecadienoyl)-sn-glycero-3-phosphate + ADP + H(+) [RHEA:40355]
Member: diacylglycerol kinase (ATP) (EC 2.7.1.107). Genes: DGKD (A0A8C6XFB5), DGKI (A0A8C6XKT9), ENSNNAG00000012716.1 (A0A8C6XU26), DGKH (A0A8C6Y6L4), DGKQ (A0A8C6Y7C8)
  1,2-di-(9Z-octadecenoyl)-sn-glycerol + ATP = 1,2-di-(9Z-octadecenoyl)-sn-glycero-3-phosphate + ADP + H(+) [RHEA:40327]
  a 1,2-diacyl-sn-glycerol + ATP = a 1,2-diacyl-sn-glycero-3-phosphate + ADP + H(+) [RHEA:10272]
Member: diacylglycerol kinase (ATP) (EC 2.7.1.107). Genes: DGKI (A0A8C6XJ48)
  1,2-di-(9Z-octadecenoyl)-sn-glycerol + ATP = 1,2-di-(9Z-octadecenoyl)-sn-glycero-3-phosphate + ADP + H(+) [RHEA:40327]
  a 1,2-diacyl-sn-glycerol + ATP = a 1,2-diacyl-sn-glycero-3-phosphate + ADP + H(+) [RHEA:10272]
  1-octadecanoyl-2-(5Z,8Z,11Z,14Z-eicosatetraenoyl)-sn-glycerol + ATP = 1-octadecanoyl-2-(5Z,8Z,11Z,14Z-eicosatetraenoyl)-sn-glycero-3-phosphate + ADP + H(+) [RHEA:40323]
Member: diacylglycerol kinase (ATP) (EC 2.7.1.107). Genes: ENSNNAG00000007567.1 (A0A8C6XB32), DGKB (A0A8C6YA76)
  1,2-di-(9Z-octadecenoyl)-sn-glycerol + ATP = 1,2-di-(9Z-octadecenoyl)-sn-glycero-3-phosphate + ADP + H(+) [RHEA:40327]
  a 1,2-diacyl-sn-glycerol + ATP = a 1,2-diacyl-sn-glycero-3-phosphate + ADP + H(+) [RHEA:10272]
  1-octadecanoyl-2-(5Z,8Z,11Z,14Z-eicosatetraenoyl)-sn-glycerol + ATP = 1-octadecanoyl-2-(5Z,8Z,11Z,14Z-eicosatetraenoyl)-sn-glycero-3-phosphate + ADP + H(+) [RHEA:40323]
  1,2-didecanoyl-sn-glycerol + ATP = 1,2-didecanoyl-sn-glycero-3-phosphate + ADP + H(+) [RHEA:43428]
Member: diacylglycerol kinase (ATP) (EC 2.7.1.107); alkylglycerol kinase (EC 2.7.1.93). Genes: DGKZ (A0A8C7E1Q3)
  1,2-di-(9Z-octadecenoyl)-sn-glycerol + ATP = 1,2-di-(9Z-octadecenoyl)-sn-glycero-3-phosphate + ADP + H(+) [RHEA:40327]
  a 1,2-diacyl-sn-glycerol + ATP = a 1,2-diacyl-sn-glycero-3-phosphate + ADP + H(+) [RHEA:10272]
  1-octadecanoyl-2-(5Z,8Z,11Z,14Z-eicosatetraenoyl)-sn-glycerol + ATP = 1-octadecanoyl-2-(5Z,8Z,11Z,14Z-eicosatetraenoyl)-sn-glycero-3-phosphate + ADP + H(+) [RHEA:40323]
  1,2-didecanoyl-sn-glycerol + ATP = 1,2-didecanoyl-sn-glycero-3-phosphate + ADP + H(+) [RHEA:43428]
  1-O-hexadecyl-2-acetyl-sn-glycerol + ATP = 1-O-hexadecyl-2-acetyl-sn-glycero-3-phosphate + ADP + H(+) [RHEA:41676]
  1-O-alkyl-2-acyl-sn-glycerol + ATP = 1-O-alkyl-2-acyl-sn-glycero-3-phosphate + ADP + H(+) [RHEA:44072]
  1-O-hexadecyl-sn-glycerol + ATP = 1-O-hexadecyl-sn-glycero-3-phosphate + ADP + H(+) [RHEA:41672]
  a 1-O-alkyl-sn-glycerol + ATP = a 1-O-alkyl-sn-glycero-3-phosphate + ADP + H(+) [RHEA:16937]
  1-O-hexadecyl-2-(5Z,8Z,11Z,14Z-eicosatetraenoyl)-sn-glycerol + ATP = 1-O-hexadecyl-2-(5Z,8Z,11Z,14Z-eicosatetraenoyl)-sn-glycero-3-phosphate + ADP + H(+) [RHEA:40403]
  1-hexadecanoyl-2-(9Z-octadecenoyl)-sn-glycerol + ATP = 1-hexadecanoyl-2-(9Z-octadecenoyl)-sn-glycero-3-phosphate + ADP + H(+) [RHEA:43416]
  1-O-hexadecyl-2-(9Z-octadecenoyl)-sn-glycerol + ATP = 1-O-hexadecyl-2-(9Z-octadecenoyl)-sn-glycero-3-phosphate + ADP + H(+) [RHEA:40407]
  1-eicosanoyl-2-(5Z,8Z,11Z,14Z)-eicosatetraenoyl-sn-glycerol + ATP = 1-eicosanoyl-2-(5Z,8Z,11Z,14Z)-eicosatetraenoyl-sn-glycero-3-phosphate + ADP + H(+) [RHEA:40331]
  1-hexadecanoyl-2-(5Z,8Z,11Z,14Z-eicosatetraenoyl)-sn-glycerol + ATP = 1-hexadecanoyl-2-(5Z,8Z,11Z,14Z-eicosatetraenoyl)-sn-glycero-3-phosphate + ADP + H(+) [RHEA:40335]
  1,2-di-(5Z,8Z,11Z,14Z)-eicosatetraenoyl-sn-glycerol + ATP = 1,2-di-(5Z,8Z,11Z,14Z)-eicosatetraenoyl-sn-glycero-3-phosphate + ADP + H(+) [RHEA:40351]
  1-octadecanoyl-2-(4Z,7Z,10Z,13Z,16Z,19Z-docosahexaenoyl)-sn-glycerol + ATP = 1-octadecanoyl-2-(4Z,7Z,10Z,13Z,16Z,19Z-docosahexaenoyl)-sn-glycero-3-phosphate + ADP + H(+) [RHEA:40359]
  1,2-ditetradecanoyl-sn-glycerol + ATP = 1,2-ditetradecanoyl-sn-glycero-3-phosphate + ADP + H(+) [RHEA:43444]
  1-octadecanoyl-2-(9Z-octadecenoyl)-sn-glycerol + ATP = 1-octadecanoyl-2-(9Z-octadecenoyl)-sn-glycero-3-phosphate + ADP + H(+) [RHEA:43424]
  1-(9Z-octadecenoyl)-2-hexadecanoyl-sn-glycerol + ATP = 1-(9Z)-octadecenoyl-2-hexadecanoyl-sn-glycero-3-phosphate + ADP + H(+) [RHEA:43420]
Member: diacylglycerol kinase (ATP) (EC 2.7.1.107); alkylglycerol kinase (EC 2.7.1.93). Genes: DGKZ (A0A8C6XQM0)
  1,2-di-(9Z-octadecenoyl)-sn-glycerol + ATP = 1,2-di-(9Z-octadecenoyl)-sn-glycero-3-phosphate + ADP + H(+) [RHEA:40327]
  a 1,2-diacyl-sn-glycerol + ATP = a 1,2-diacyl-sn-glycero-3-phosphate + ADP + H(+) [RHEA:10272]
  1-octadecanoyl-2-(5Z,8Z,11Z,14Z-eicosatetraenoyl)-sn-glycerol + ATP = 1-octadecanoyl-2-(5Z,8Z,11Z,14Z-eicosatetraenoyl)-sn-glycero-3-phosphate + ADP + H(+) [RHEA:40323]
  1,2-didecanoyl-sn-glycerol + ATP = 1,2-didecanoyl-sn-glycero-3-phosphate + ADP + H(+) [RHEA:43428]
  1-O-alkyl-2-acyl-sn-glycerol + ATP = 1-O-alkyl-2-acyl-sn-glycero-3-phosphate + ADP + H(+) [RHEA:44072]
  a 1-O-alkyl-sn-glycerol + ATP = a 1-O-alkyl-sn-glycero-3-phosphate + ADP + H(+) [RHEA:16937]
  1-O-hexadecyl-sn-glycerol + ATP = 1-O-hexadecyl-sn-glycero-3-phosphate + ADP + H(+) [RHEA:41672]
  1-O-hexadecyl-2-acetyl-sn-glycerol + ATP = 1-O-hexadecyl-2-acetyl-sn-glycero-3-phosphate + ADP + H(+) [RHEA:41676]
  1-O-hexadecyl-2-(5Z,8Z,11Z,14Z-eicosatetraenoyl)-sn-glycerol + ATP = 1-O-hexadecyl-2-(5Z,8Z,11Z,14Z-eicosatetraenoyl)-sn-glycero-3-phosphate + ADP + H(+) [RHEA:40403]
  1-hexadecanoyl-2-(9Z-octadecenoyl)-sn-glycerol + ATP = 1-hexadecanoyl-2-(9Z-octadecenoyl)-sn-glycero-3-phosphate + ADP + H(+) [RHEA:43416]
  1-O-hexadecyl-2-(9Z-octadecenoyl)-sn-glycerol + ATP = 1-O-hexadecyl-2-(9Z-octadecenoyl)-sn-glycero-3-phosphate + ADP + H(+) [RHEA:40407]
  1-hexadecanoyl-2-(5Z,8Z,11Z,14Z-eicosatetraenoyl)-sn-glycerol + ATP = 1-hexadecanoyl-2-(5Z,8Z,11Z,14Z-eicosatetraenoyl)-sn-glycero-3-phosphate + ADP + H(+) [RHEA:40335]
  1-eicosanoyl-2-(5Z,8Z,11Z,14Z)-eicosatetraenoyl-sn-glycerol + ATP = 1-eicosanoyl-2-(5Z,8Z,11Z,14Z)-eicosatetraenoyl-sn-glycero-3-phosphate + ADP + H(+) [RHEA:40331]
  1,2-di-(5Z,8Z,11Z,14Z)-eicosatetraenoyl-sn-glycerol + ATP = 1,2-di-(5Z,8Z,11Z,14Z)-eicosatetraenoyl-sn-glycero-3-phosphate + ADP + H(+) [RHEA:40351]
  1-octadecanoyl-2-(4Z,7Z,10Z,13Z,16Z,19Z-docosahexaenoyl)-sn-glycerol + ATP = 1-octadecanoyl-2-(4Z,7Z,10Z,13Z,16Z,19Z-docosahexaenoyl)-sn-glycero-3-phosphate + ADP + H(+) [RHEA:40359]
  1,2-ditetradecanoyl-sn-glycerol + ATP = 1,2-ditetradecanoyl-sn-glycero-3-phosphate + ADP + H(+) [RHEA:43444]
  1-octadecanoyl-2-(9Z-octadecenoyl)-sn-glycerol + ATP = 1-octadecanoyl-2-(9Z-octadecenoyl)-sn-glycero-3-phosphate + ADP + H(+) [RHEA:43424]
  1-(9Z-octadecenoyl)-2-hexadecanoyl-sn-glycerol + ATP = 1-(9Z)-octadecenoyl-2-hexadecanoyl-sn-glycero-3-phosphate + ADP + H(+) [RHEA:43420]
